Phenylalanine, tyrosine and tryptophan biosynthesis - Actinomyces capricornis
KEGG pathway acap00400
Organism: Actinomyces capricornis (Prokaryotes > Bacteria > Actinomycetota > Actinomyces)
Genes are placed on KEGG's reference pathway by orthology. The organism may not use every step.
Class: Metabolism > Amino acid metabolism

[Shikimate pathway, phosphoenolpyruvate + erythrose-4P => chorismate (module M00022, complete in this genome)]
1. Phosphoenolpyruvate + D-Erythrose 4-phosphate => 2-Dehydro-3-deoxy-D-arabino-heptonate 7-phosphate. Phosphoenolpyruvate + D-Erythrose 4-phosphate + H2O <=> 2-Dehydro-3-deoxy-D-arabino-heptonate 7-phosphate + Orthophosphate (R01826, EC 2.5.1.54). Catalysed by 3-deoxy-7-phosphoheptulonate synthase: MANAM107_22200.
2. 2-Dehydro-3-deoxy-D-arabino-heptonate 7-phosphate => 3-Dehydroquinate. 2-Dehydro-3-deoxy-D-arabino-heptonate 7-phosphate <=> 3-Dehydroquinate + Orthophosphate (R03083, EC 4.2.3.4). Catalysed by shikimate kinase / 3-dehydroquinate synthase: MANAM107_23740.
3. 3-Dehydroquinate <=> 3-Dehydroshikimate. 3-Dehydroquinate <=> 3-Dehydroshikimate + H2O (R03084, EC 4.2.1.10). Catalysed by 3-dehydroquinate dehydratase I: aroD (MANAM107_07440).
4. 3-Dehydroshikimate <=> Shikimate. Shikimate + NADP+ <=> 3-Dehydroshikimate + NADPH + H+ (R02413, EC 1.1.1.25). Catalysed by shikimate dehydrogenase: MANAM107_09520.
5. Shikimate => Shikimate 3-phosphate. ATP + Shikimate <=> ADP + Shikimate 3-phosphate (R02412, EC 2.7.1.71). Catalysed by shikimate kinase: MANAM107_23750; shikimate kinase / 3-dehydroquinate synthase: MANAM107_23740.
6. Shikimate 3-phosphate <=> 5-O-(1-Carboxyvinyl)-3-phosphoshikimate. Phosphoenolpyruvate + Shikimate 3-phosphate <=> Orthophosphate + 5-O-(1-Carboxyvinyl)-3-phosphoshikimate (R03460, EC 2.5.1.19). Catalysed by 3-phosphoshikimate 1-carboxyvinyltransferase: aroA (MANAM107_04300).
7. 5-O-(1-Carboxyvinyl)-3-phosphoshikimate => Chorismate. 5-O-(1-Carboxyvinyl)-3-phosphoshikimate <=> Chorismate + Orthophosphate (R01714, EC 4.2.3.5). Catalysed by chorismate synthase: aroC (MANAM107_23730).

[Tryptophan biosynthesis, chorismate => tryptophan (module M00023, complete in this genome)]
1. Chorismate => Anthranilate. Chorismate + Ammonia <=> Anthranilate + Pyruvate + H2O (R00985, EC 4.1.3.27). Catalysed by anthranilate synthase component I: trpE (MANAM107_21440); anthranilate synthase component II: trpG (MANAM107_21430). Alternatively: Chorismate + L-Glutamine <=> Anthranilate + Pyruvate + L-Glutamate (R00986, EC 4.1.3.27). Catalysed by anthranilate synthase component I: trpE; anthranilate synthase component II: trpG.
2. Anthranilate <=> N-(5-Phospho-D-ribosyl)anthranilate. N-(5-Phospho-D-ribosyl)anthranilate + Diphosphate <=> Anthranilate + 5-Phospho-alpha-D-ribose 1-diphosphate (R01073, EC 2.4.2.18). Catalysed by anthranilate phosphoribosyltransferase: trpD (MANAM107_21420).
3. N-(5-Phospho-D-ribosyl)anthranilate <=> 1-(2-Carboxyphenylamino)-1-deoxy-D-ribulose 5-phosphate (R03509, EC 5.3.1.24). Catalysed by phosphoribosyl isomerase A: hisA (MANAM107_00760).
4. 1-(2-Carboxyphenylamino)-1-deoxy-D-ribulose 5-phosphate <=> Indoleglycerol phosphate. 1-(2-Carboxyphenylamino)-1-deoxy-D-ribulose 5-phosphate <=> Indoleglycerol phosphate + CO2 + H2O (R03508, EC 4.1.1.48). Catalysed by indole-3-glycerol phosphate synthase: trpC (MANAM107_22880).
5. Indoleglycerol phosphate <=> L-Tryptophan. L-Serine + Indoleglycerol phosphate <=> L-Tryptophan + D-Glyceraldehyde 3-phosphate + H2O (R02722, EC 4.2.1.20). Catalysed by tryptophan synthase alpha chain: trpA (MANAM107_21400); tryptophan synthase beta chain: MANAM107_21410.

[Phenylalanine biosynthesis, chorismate => phenylpyruvate => phenylalanine (module M00024, partly present)]
1. Chorismate <=> Prephenate (R01715, EC 5.4.99.5). Catalysed by chorismate mutase: MANAM107_02520.
2. Prephenate => Phenylpyruvate. Prephenate <=> Phenylpyruvate + H2O + CO2 (R01373, EC 4.2.1.51). Catalysed by prephenate dehydratase: pheA (MANAM107_09770).
3. Phenylpyruvate <=> L-Phenylalanine. L-Phenylalanine + 2-Oxoglutarate <=> Phenylpyruvate + L-Glutamate (R00694, EC 2.6.1.1, 2.6.1.9). Catalysed by aspartate aminotransferase: MANAM107_16350; histidinol-phosphate aminotransferase: hisC_1 (MANAM107_00810), hisC_2 (MANAM107_11740).

[Tyrosine biosynthesis, chorismate => HPP => tyrosine (module M00025, partly present)]
1. Chorismate <=> Prephenate. Reaction R01715 (MANAM107_02520), as in step 1 of module M00024.
2. Prephenate <=> 3-(4-Hydroxyphenyl)pyruvate. Prephenate + NAD+ <=> 3-(4-Hydroxyphenyl)pyruvate + CO2 + NADH + H+ (R01728, EC 1.3.1.12). Catalysed by prephenate dehydrogenase: MANAM107_24870.
3. 3-(4-Hydroxyphenyl)pyruvate <=> L-Tyrosine. L-Tyrosine + 2-Oxoglutarate <=> 3-(4-Hydroxyphenyl)pyruvate + L-Glutamate (R00734, EC 2.6.1.1, 2.6.1.9). Catalysed by aspartate aminotransferase: MANAM107_16350; histidinol-phosphate aminotransferase: hisC_1, hisC_2.

[Further reactions]
- L-Arogenate => L-Phenylalanine. L-Arogenate <=> L-Phenylalanine + H2O + CO2 (R00691, EC 4.2.1.51). Catalysed by prephenate dehydratase: pheA.
- Indoleglycerol phosphate <=> Indole. Indoleglycerol phosphate <=> Indole + D-Glyceraldehyde 3-phosphate (R02340, EC 4.2.1.20). Catalysed by tryptophan synthase alpha chain: trpA; tryptophan synthase beta chain: MANAM107_21410.
- Indole => L-Tryptophan. L-Serine + Indole <=> L-Tryptophan + H2O (R00674, EC 4.2.1.20). Catalysed by tryptophan synthase alpha chain: trpA; tryptophan synthase beta chain: MANAM107_21410.

[Compounds on the reference map, across all species]
Phosphoenolpyruvate; L-Tryptophan; L-Phenylalanine; L-Tyrosine; Anthranilate; 5-Phospho-alpha-D-ribose 1-diphosphate; Phenylpyruvate; 3,4-Dihydroxybenzoate; Chorismate; Prephenate; D-Erythrose 4-phosphate; Quinate; D-Fructose 1,6-bisphosphate; L-Aspartate 4-semialdehyde; Indole; Shikimate; 3-Hydroxybenzoate; L-Arogenate; 3-Dehydroquinate; D-Fructose 1-phosphate; 3-(4-Hydroxyphenyl)pyruvate; 5-O-(1-Carboxyvinyl)-3-phosphoshikimate; 1-(2-Carboxyphenylamino)-1-deoxy-D-ribulose 5-phosphate; 3-Dehydroshikimate; Shikimate 3-phosphate; Indoleglycerol phosphate; N-(5-Phospho-D-ribosyl)anthranilate; 2-Dehydro-3-deoxy-D-arabino-heptonate 7-phosphate; 6-Deoxy-5-ketofructose 1-phosphate; 2-Amino-3,7-dideoxy-D-threo-hept-6-ulosonic acid; L-Homophenylalanine; 2-Oxo-4-phenylbutyric acid; 2-Benzylmalic acid; 3-Benzylmalic acid; (4R,5R)-4,5-Dihydroxycyclohexa-1(6),2-diene-1-carboxylate

[Modules complete in this genome]
- Shikimate pathway, phosphoenolpyruvate + erythrose-4P => chorismate (M00022)
- Tryptophan biosynthesis, chorismate => tryptophan (M00023)

[Related pathways]
- Glycolysis / Gluconeogenesis; Pentose phosphate pathway; Ubiquinone and other terpenoid-quinone biosynthesis; Tyrosine metabolism; Phenylalanine metabolism; Tryptophan metabolism; Carbon fixation by Calvin cycle; Folate biosynthesis
